Receptor: OSMR
Organism: Ovis aries

Ligands in cell-cell communication lists:
OSM: listed by ConnectomeDB2025; inferred from the human pair; PMID 10997905, 8999038